Organism: Dyadobacter fermentans DSM 18053. Proteins placed by automatic annotation (unreviewed entries).

Sub-pathway: 2-oxobutanoate from L-threonine
Step 1 of 1: threonine ammonia-lyase (EC 4.3.1.19). Genes: ilvA (Dfer_3678, C6VV60)
  L-threonine = 2-oxobutanoate + NH4(+) [RHEA:22108]

Sub-pathway: L-isoleucine from 2-oxobutanoate
Step 1 of 4: acetolactate synthase (EC 2.2.1.6). Genes: Dfer_3680 (C6VV62), Dfer_3681 (C6VV63)
  2 pyruvate + H(+) = (2S)-2-acetolactate + CO2 [RHEA:25249]
Step 3 of 4: dihydroxy-acid dehydratase (EC 4.2.1.9). Genes: ilvD (Dfer_3684, C6VV66)
  (2R)-2,3-dihydroxy-3-methylbutanoate = 3-methyl-2-oxobutanoate + H2O [RHEA:24809]
  (2R,3R)-2,3-dihydroxy-3-methylpentanoate = (S)-3-methyl-2-oxopentanoate + H2O [RHEA:27694]
Step 4 of 4: branched-chain-amino-acid transaminase (EC 2.6.1.42). Genes: Dfer_3303 (C6VRZ4)
  L-leucine + 2-oxoglutarate = 4-methyl-2-oxopentanoate + L-glutamate [RHEA:18321]
  L-valine + 2-oxoglutarate = 3-methyl-2-oxobutanoate + L-glutamate [RHEA:24813]
  L-isoleucine + 2-oxoglutarate = (S)-3-methyl-2-oxopentanoate + L-glutamate [RHEA:24801]

Not placed at a step:
Other members. Genes: Dfer_3679 (C6VV61)

Pathway: L-isoleucine biosynthesis (amino-acid biosynthesis) in Dyadobacter fermentans DSM 18053.
